# Glycolysis / Gluconeogenesis - Pendulispora albinea
KEGG pathway palj00010
Organism: Pendulispora albinea (Prokaryotes > Bacteria > Myxococcota > Pendulispora)
Derived from the reference map by orthology, which does not show that the pathway is active here.
Only part of this genome's gene assignments is listed here.
Class: Metabolism > Carbohydrate metabolism

[Glycolysis (Embden-Meyerhof pathway), glucose => pyruvate (module M00001, complete in this genome)]
1. alpha-D-Glucose => alpha-D-Glucose 6-phosphate. ATP + alpha-D-Glucose <=> ADP + alpha-D-Glucose 6-phosphate (R01786, EC 2.7.1.2). Catalysed by glucokinase: glk (LZC94_23435).
2. alpha-D-Glucose 6-phosphate <=> D-Fructose 6-phosphate (R13199, EC 5.3.1.9). Catalysed by glucose-6-phosphate isomerase: pgi (LZC94_40160).
3. D-Fructose 6-phosphate => D-Fructose 1,6-bisphosphate. ATP + D-Fructose 6-phosphate <=> ADP + D-Fructose 1,6-bisphosphate (R00756, EC 2.7.1.11). Catalysed by ATP-dependent phosphofructokinase / diphosphate-dependent phosphofructokinase: LZC94_42710.
4. D-Fructose 1,6-bisphosphate <=> Glycerone phosphate + D-Glyceraldehyde 3-phosphate. Reaction R01068.
5. Glycerone phosphate <=> D-Glyceraldehyde 3-phosphate. D-Glyceraldehyde 3-phosphate <=> Glycerone phosphate (R01015, EC 5.3.1.1). Catalysed by triosephosphate isomerase (TIM): tpiA (LZC94_08970).
6. D-Glyceraldehyde 3-phosphate <=> 3-Phospho-D-glyceroyl phosphate. D-Glyceraldehyde 3-phosphate + Orthophosphate + NAD+ <=> 3-Phospho-D-glyceroyl phosphate + NADH + H+ (R01061, EC 1.2.1.12). Catalysed by glyceraldehyde 3-phosphate dehydrogenase (phosphorylating): gap (LZC94_08980), gap (LZC94_13680).
7. 3-Phospho-D-glyceroyl phosphate <=> 3-Phospho-D-glycerate. Reaction R01512.
8. 3-Phospho-D-glycerate <=> 2-Phospho-D-glycerate. 2-Phospho-D-glycerate <=> 3-Phospho-D-glycerate (R01518, EC 5.4.2.12). Catalysed by 2,3-bisphosphoglycerate-independent phosphoglycerate mutase: gpmI (LZC94_41875).
9. 2-Phospho-D-glycerate <=> Phosphoenolpyruvate. 2-Phospho-D-glycerate <=> Phosphoenolpyruvate + H2O (R00658, EC 4.2.1.11). Catalysed by enolase 1/2/3: eno (LZC94_18055).
10. Phosphoenolpyruvate => Pyruvate. ATP + Pyruvate <=> ADP + Phosphoenolpyruvate (R00200, EC 2.7.1.40). Catalysed by pyruvate kinase: pyk (LZC94_34685).

[Further reactions]
- D-Fructose 1,6-bisphosphate => D-Fructose 6-phosphate. D-Fructose 1,6-bisphosphate + H2O <=> D-Fructose 6-phosphate + Orthophosphate (R00762, EC 3.1.3.11). Catalysed by fructose-1,6-bisphosphatase I: fbp (LZC94_42390).
- Pyruvate <=> Acetyl-CoA. 2 Reduced ferredoxin + Acetyl-CoA + CO2 + 2 H+ <=> 2 Oxidized ferredoxin + Pyruvate + CoA (R01196, EC 1.2.7.11). Catalysed by 2-oxoglutarate/2-oxoacid ferredoxin oxidoreductase subunit alpha: LZC94_36985; 2-oxoglutarate/2-oxoacid ferredoxin oxidoreductase subunit beta: LZC94_36990.
- Enzyme N6-(dihydrolipoyl)lysine <=> Enzyme N6-(lipoyl)lysine. Enzyme N6-(dihydrolipoyl)lysine + NAD+ <=> Enzyme N6-(lipoyl)lysine + NADH + H+ (R07618, EC 1.8.1.4). Catalysed by dihydrolipoyl dehydrogenase: lpdA (LZC94_16640).
- beta-D-Glucose => beta-D-Glucose 6-phosphate. ATP + beta-D-Glucose <=> ADP + beta-D-Glucose 6-phosphate (R01600, EC 2.7.1.2). Catalysed by glucokinase: glk.
- alpha-D-Glucose 6-phosphate <=> beta-D-Glucose 6-phosphate (R02739, EC 5.3.1.9). Catalysed by glucose-6-phosphate isomerase: pgi.
- alpha-D-Glucose 6-phosphate <=> beta-D-Fructose 6-phosphate (R02740, EC 5.3.1.9). Catalysed by glucose-6-phosphate isomerase: pgi.
- D-Fructose 6-phosphate <=> D-Fructose 1,6-bisphosphate. Diphosphate + D-Fructose 6-phosphate <=> Orthophosphate + D-Fructose 1,6-bisphosphate (R00764, EC 2.7.1.90). Catalysed by ATP-dependent phosphofructokinase / diphosphate-dependent phosphofructokinase: LZC94_42710.
- Pyruvate <=> Phosphoenolpyruvate. ATP + Pyruvate + Orthophosphate <=> AMP + Phosphoenolpyruvate + Diphosphate (R00206, EC 2.7.9.1). Catalysed by pyruvate, orthophosphate dikinase: ppdK (LZC94_35300).
- Acetate => Acetyl-CoA. ATP + Acetate + CoA <=> AMP + Diphosphate + Acetyl-CoA (R00235, EC 6.2.1.1). Catalysed by acetyl-CoA synthetase: LZC94_24985, acs (LZC94_32165).
- Acetaldehyde <=> Acetate. Acetaldehyde + NAD+ + H2O <=> Acetate + NADH + H+ (R00710, EC 1.2.1.3). Catalysed by aldehyde dehydrogenase (NAD+): LZC94_26545.
- Ethanol <=> Acetaldehyde. Ethanol + NAD+ <=> Acetaldehyde + NADH + H+ (R00754, EC 1.1.1.1). Catalysed by alcohol dehydrogenase, propanol-preferring: LZC94_09325.

[Modules complete in this genome]
- Glycolysis, core module involving three-carbon compounds (M00002)
- Gluconeogenesis, oxaloacetate => fructose-6P (M00003)
- Glycolysis (Embden-Meyerhof pathway), glucose => pyruvate (M00001)
